MapMan bin: Amino acid metabolism > biosynthesis > aspartate family > aspartate-derived amino acids > threonine
Species: Chlamydomonas reinhardtii
Database: MapMan bin assignment (PLAZA 5.0)
Identifier: 4.1.2.2.7
Parent bin: Amino acid metabolism > biosynthesis > aspartate family > aspartate-derived amino acids
Child terms with annotated genes: Amino acid metabolism > biosynthesis > aspartate family > aspartate-derived amino acids > threonine > threonine synthase (1)

Amino acid metabolism > biosynthesis > aspartate family > aspartate-derived amino acids > threonine > threonine synthase (1):
- CHLRE_10g451900v5 (uncharacterized protein)
